Organism: Erigeron canadensis
Source: MapMan bin assignment (PLAZA 5.0)

Genes assigned to this bin (1):
- ECA247G0270

MapMan bin: Cellular respiration > tricarboxylic acid cycle > succinate dehydrogenase complex > components > membrane-anchor component SDH3
Identifier: 2.3.6.1.3
Parent bin: Cellular respiration > tricarboxylic acid cycle > succinate dehydrogenase complex > components
